Disease: Microcornea, Rod-Cone Dystrophy, Cataract, and Posterior Staphyloma 1
Species: Mus musculus
Database: Rat Genome Database disease ontology annotations
Identifier: DOID:9008938
Synonyms: MRCS1
Parent terms: is a cone-rod dystrophy; is a corneal disease; is a cataract
Evidence codes: ISO sequence orthology

Genes annotated directly (1):
- Arl2 (ADP-ribosylation factor-like 2): ISO from OMIM
